DTMP biosynthesis via salvage pathway in Mixta theicola

Class: Pyrimidine metabolism. Proteins placed by automatic annotation (unreviewed entries).

Sub-pathway: dTMP from thymine
Step 1 of 2: thymidine phosphorylase (EC 2.4.2.4); pyrimidine-nucleoside phosphorylase (EC 2.4.2.2). Genes: deoA (COO59_10710, A0A2K1Q8Y9)
  thymidine + phosphate = 2-deoxy-alpha-D-ribose 1-phosphate + thymine [RHEA:16037]
